flavonol biosynthesis in Hypericibacter adhaerens
Subsystem of Hypericibacter-adhaerens (paromita98/RECONSTRUCTION-OF-GENOME-SCALE-METABOLIC-MODEL), a genome-scale metabolic model of Hypericibacter adhaerens. It holds 6 reactions.

reaction | equation | compartment | EC | gene rule | PMID
rxn01765_c0: flavonoid,NADPH:oxygen oxidoreductase (3'-hydroxylating) | H+ + O2 + NADPH + Naringenin → H2O + NADP + Eriodictyol | cytosol | 1.14.14.82, 1.14.13.21 | - | -
rxn02239_c0: flavonoid,NADPH:oxygen oxidoreductase (3'-hydroxylating) | H+ + O2 + NADPH + Aromadendrin → H2O + NADP + Taxifolin | cytosol | 1.14.14.82, 1.14.13.21 | - | -
rxn04392_c0: flavonoid,NADPH:oxygen oxidoreductase (3'-hydroxylating) | H+ + O2 + NADPH + Apigenin → H2O + NADP + Luteolin | cytosol | 1.14.14.82, 1.14.13.21 | - | -
rxn04393_c0: flavonoid,NADPH:oxygen oxidoreductase (3'-hydroxylating) | O2 + NADPH + Luteolin → H2O + NADP + Quercetin | cytosol | 1.14.14.82, 1.14.13.21 | - | -
rxn07792_c0: flavonoid,NADPH:oxygen oxidoreductase (3'-hydroxylating) | H+ + O2 + NADPH + Liquiritigenin → H2O + NADP + Butin | cytosol | 1.14.14.82, 1.14.13.21 | - | -
rxn07822_c0: flavonoid,NADPH:oxygen oxidoreductase (3'-hydroxylating) | H+ + O2 + NADPH + Garbanzol → H2O + NADP + Fustin | cytosol | 1.14.14.82, 1.14.13.21 | - | -